Organism: Thalassolituus maritimus. Proteins placed by automatic annotation (unreviewed entries).

Sub-pathway: spermidine from putrescine
Step 1 of 1: spermidine synthase (EC 2.5.1.16). Genes: speE (SAMN05421686_102259, A0A1N7JZF4)
  S-adenosyl 3-(methylsulfanyl)propylamine + putrescine = S-methyl-5'-thioadenosine + spermidine + H(+) [RHEA:12721]

Pathway: spermidine biosynthesis (amine and polyamine biosynthesis) in Thalassolituus maritimus.
